Organism: Vitis vinifera

Inferred computationally, by protein orthology, from the curated rice pathway; names of forms and residue numbers follow that pathway's proteins.

Steps (the source gives no order; links and order are inferred where one step's product is used by another):

Step 1. beta-carotene [plastid stroma]->9-cis-beta-carotene [plastid stroma]
Equation: beta-carotene -> 9-cis-beta-carotene
Location: plastid stroma
Enzyme or catalyst: Vitvi07g00063, cis-trans isomerase activity (EC 5.2)
Followed by: step 2

Step 2. 9-cis-beta-carotene [plastid stroma]->9-cis-10'-apo-beta-carotenal [plastid stroma]
Equation: 9-cis-beta-carotene + O2 -> 9-cis-10'-apo-beta-carotenal + beta-ionone
Location: plastid stroma
Enzyme or catalyst: Vitvi15g00612, oxidoreductase activity, acting on single donors with incorporation of molecular oxygen, incorporation of two atoms of oxygen (EC 1.13.11)
Followed by: step 3

Step 3. 9-cis-10'-apo-beta-carotenal [plastid stroma]->(2E,4E,6E)-7-hydroxy-4-methylhepta-2,4,6-trienal [plastid stroma]
Equation: 9-cis-10'-apo-beta-carotenal + 2 O2 -> (2E,4E,6E)-7-hydroxy-4-methylhepta-2,4,6-trienal + carlactone
Location: plastid stroma
Enzyme or catalyst: Vitvi04g00298, oxidoreductase activity, acting on single donors with incorporation of molecular oxygen, incorporation of two atoms of oxygen (EC 1.13.11)

Step 4. carlactone [cytosol]->strigolactone [cytosol]
Equation: carlactone -> strigolactone
Location: cytosol
Enzyme or catalyst: Vitvi04g00091, oxidoreductase activity, acting on paired donors, with incorporation or reduction of molecular oxygen, NAD(P)H as one donor, and incorporation of one atom of oxygen (EC 1.14.13)

Participating genes (4): Vitvi04g00091, Vitvi04g00298, Vitvi07g00063, Vitvi15g00612

Name of the pathway: Strigolactone biosynthesis
Plant Reactome R-VVN-5367729; GO: strigolactone biosynthetic process (GO:1901601)

Parent pathway: Hormone signaling, transport, and metabolism; Strigolactone signaling